Menaquinone biosynthesis in Anas platyrhynchos

Class: Quinol/quinone metabolism. Proteins placed by automatic annotation (unreviewed entries).

Member: 4-hydroxybenzoate polyprenyltransferase (EC 2.5.1.39). Genes: Anapl_03374 (R0LEQ9)
  menadiol + (2E,6E,10E)-geranylgeranyl diphosphate = menaquinol-4 + diphosphate [RHEA:74083]
  all-trans-decaprenyl diphosphate + 4-hydroxybenzoate = 4-hydroxy-3-(all-trans-decaprenyl)benzoate + diphosphate [RHEA:44564]
